Organism: Oryza brachyantha
Source: MapMan bin assignment (PLAZA 5.0)

Genes assigned to this bin (3):
- LOC102705430 (ubiquitin carboxyl-terminal hydrolase 3-like)
- LOC102710014 (ubiquitin carboxyl-terminal hydrolase 3-like)
- LOC102716756 (ubiquitin carboxyl-terminal hydrolase 3-like)

MapMan bin: Protein homeostasis > ubiquitin-proteasome system > ubiquitin-fold protein deconjugation > ubiquitin deconjugation > UCH deubiquitinase activities > deubiquitinase (UCH3)
Identifier: 19.2.3.1.3.2
Parent bin: Protein homeostasis > ubiquitin-proteasome system > ubiquitin-fold protein deconjugation > ubiquitin deconjugation > UCH deubiquitinase activities
